Steroid degradation - Vibrio campbellii ATCC BAA-1116
KEGG pathway vca00984
Organism: Vibrio campbellii ATCC BAA-1116 (Prokaryotes > Bacteria > other Gammaproteobacteria > Vibrio)
Projected from a reference pathway through KEGG orthologs, so not all of it need apply to this organism.
Class: Metabolism > Xenobiotics biodegradation and metabolism

Reactions
  3-[(3aS,4S,5R,7aS)-5-Hydroxy-7a-methyl-1-oxooctahydro-1H-inden-4-yl]-3-oxopropanoyl-CoA => Acetyl-CoA + (3aS,4S,5R,7aS)-5-Hydroxy-7a-methyl-1-oxooctahydro-1H-indene-4-carboxyl-CoA. 3-[(3aS,4S,5R,7aS)-5-Hydroxy-7a-methyl-1-oxooctahydro-1H-inden-4-yl]-3-oxopropanoyl-CoA + CoA <=> (3aS,4S,5R,7aS)-5-Hydroxy-7a-methyl-1-oxooctahydro-1H-indene-4-carboxyl-CoA + Acetyl-CoA (R13479, EC 2.3.1.16). Catalysed by acetyl-CoA acyltransferase: fadA (M892_10460), fadI (M892_15455).
  9-Carboxy-6-methyl-3,7-dioxononanoyl-CoA => Acetyl-CoA + 7-Carboxy-4-methyl-5-oxoheptanoyl-CoA. 9-Carboxy-6-methyl-3,7-dioxononanoyl-CoA + CoA <=> 7-Carboxy-4-methyl-5-oxoheptanoyl-CoA + Acetyl-CoA (R13483, EC 2.3.1.16). Catalysed by acetyl-CoA acyltransferase: fadA, fadI.
  3,24-Dioxocholest-4-en-26-oyl-CoA => Propanoyl-CoA + 3-Oxochol-4-en-24-oyl-CoA. 3,24-Dioxocholest-4-en-26-oyl-CoA + CoA <=> 3-Oxochol-4-en-24-oyl-CoA + Propanoyl-CoA (R13467, EC 2.3.1.16). Catalysed by acetyl-CoA acyltransferase: fadA, fadI.
  3,22-Dioxochol-4-en-24-oyl-CoA => Acetyl-CoA + 3-Oxopregnene-20-carboxyl-CoA. 3,22-Dioxochol-4-en-24-oyl-CoA + CoA <=> 3-Oxopregnene-20-carboxyl-CoA + Acetyl-CoA (R13471, EC 2.3.1.16). Catalysed by acetyl-CoA acyltransferase: fadA, fadI.
